AGORA2 Yersinia frederiksenii ATCC 33641: CoA synthesis
Organism: Yersinia frederiksenii ATCC 33641
13 reactions and 11 genes.

- ATP + pantetheine <=> ADP + proton + Pantetheine 4-phosphate in the cytosol. ATP:Pantothenate 4-Phosphotransferase (EC 2.7.1.33), encoded by 349966.5.4145_7.peg.
- ATP + proton + Pantetheine 4-phosphate => Dephospho-CoA + Diphosphate in the cytosol. Phosphopantetheine Adenylyltransferase (Ec 2.7.7.3), encoded by 349966.5.3079_15.peg.
- ATP + Dephospho-CoA => ADP + Coenzyme A + proton in the cytosol. Dephospho Coenzyme A Kinase (EC 2.7.1.24), encoded by 349966.5.117_12.peg.
- 2-Dehydropantoate <=> 3-methyl-2-oxobutanoate + formaldehyde in the cytosol. 2 dehydropantoate formaldehyde lyase 3 methyl 2 oxobutanoate forming, encoded by g.1009.peg.3594.
- 3-methyl-2-oxobutanoate + Water + 5,10-Methylenetetrahydrofolate => 2-Dehydropantoate + 5,6,7,8-Tetrahydrofolate in the cytosol. 3-methyl-2-oxobutanoate hydroxymethyltransferase (EC 2.1.2.11), encoded by 349966.5.154.peg.
- 2-Dehydropantoate + proton + Nicotinamide adenine dinucleotide phosphate - reduced => Nicotinamide adenine dinucleotide phosphate + (R)-Pantoate in the cytosol. 2-dehydropantoate 2-reductase (EC 1.1.1.169), encoded by 349966.5.1439.peg.
- beta-alanine + ATP + (R)-Pantoate => AMP + proton + (R)-Pantothenate + Diphosphate in the cytosol. pantothenate synthase (EC 6.3.2.1), encoded by 349966.5.153.peg.
- ATP + (R)-Pantothenate => D-4-Phosphopantothenate + ADP + proton in the cytosol. Pantothenate Kinase (EC 2.7.1.33), encoded by 349966.5.4145_7.peg.
- D-4-Phosphopantothenate + ATP + L-cysteine => N-((R)-4-Phosphopantothenoyl)-L-cysteine + AMP + proton + Diphosphate in the cytosol. Phosphopantothenate-Cysteine Ligase (EC 6.3.2.-, 6.3.2.5), encoded by 349966.3.peg.3884.
- N-((R)-4-Phosphopantothenoyl)-L-cysteine + proton => Carbon dioxide + Pantetheine 4-phosphate in the cytosol. Phosphopantothenoylcysteine Decarboxylase (EC 4.1.1.36), encoded by 349966.5.3073.peg.
- D-4-Phosphopantothenate + CTP + L-cysteine => N-((R)-4-Phosphopantothenoyl)-L-cysteine + CMP + proton + Diphosphate in the cytosol. (R)-4-Phosphopantothenate:L-Cysteine Ligase Ec:6.3.2.5, encoded by 349966.5.3073.peg.
- apoprotein + Coenzyme A => acyl carrier protein + proton + adenosine 3,5-bismonophosphate(4-) in the cytosol. acyl-carrier protein synthase (EC 2.7.8.7), encoded by g.1009.peg.60.
- acyl carrier protein + Water => apoprotein + proton + Pantetheine 4-phosphate in the cytosol. [acyl-carrier-protein] phosphodiesterase (EC 3.1.4.14), encoded by g.1009.peg.1932.